Pathway: Cytoskeleton in muscle cells - Apis mellifera (honey bee)
KEGG pathway ame04820
Organism: Apis mellifera (honey bee) (Eukaryotes > Animals > Insects > Hymenoptera)
Derived from the reference map by orthology, which does not show that the pathway is active here.
Class: Cellular Processes > Cell motility

## Genes
409444: AMP deaminase 2 isoform X1 [K01490; EC 3.5.4.6]
410913: sodium/potassium-transporting ATPase subunit alpha [K01539; EC 7.2.2.13]
Atpalpha (411083): sodium/potassium-transporting ATPase subunit alpha isoform X1 [K01539; EC 7.2.2.13]
413471: sodium/potassium-transporting ATPase subunit alpha-B [K01539; EC 7.2.2.13]
410905: sodium/potassium-transporting ATPase subunit beta-2 [K01540]
102655754: enolase [K01689; EC 4.2.1.11]
Eno (552678): enolase [K01689; EC 4.2.1.11]
726681: LOW QUALITY PROTEIN: formin-2 [K02184]
DAAM (409001): disheveled-associated activator of morphogenesis 1 isoform X1 [K04512]
Tsp (413782): cartilage oligomeric matrix protein isoform X2 [K04659]
wb (410775): laminin subunit alpha-1 isoform X1 [K05637]
Arp1 (406122): actin related protein 1 [K05692]
551176: actin, clone 205 [K05692]
551369: actin, clone 205 [K05692]
552637: actin, clone 403-like [K05692]
725404: actin, muscle [K05692]
Vinc (552082): vinculin [K05700]
mys (406097): integrin beta-PS isoform X1 [K05719]
724950: integrin beta-PS [K05719]
dia (412191): diaphanous 2 [K05741]
alpha-Spec (551291): spectrin alpha, non-erythrocytic (fodrin) [K06114]
102654867: collagen alpha-2(IV) chain-like [K06237]
408551: collagen alpha-5(IV) chain [K06237]
Col4a1 (408552): collagen alpha-1(IV) chain [K06237]
410509: mucin-2 isoform X1 [K06237]
408393: agrin isoform X1 [K06254]
408826: dystroglycan isoform X1 [K06265]
rhea (551272): talin [K06271]
if (724548): integrin alpha-PS2 isoform X1 [K06484]
mew (552742): integrin alpha-PS1 isoform X2 [K06583]
725946: integrin alpha-8 [K06584]
725800: fibrillin-2 isoform X1 [K06825]
Ndg (408797): nidogen (entactin) [K06826]
413222: lamin Dm0 isoform X3 [K07611]
409448: collagen alpha-3(IX) chain isoform X1 [K08131]
411285: cysteine and glycine-rich protein [K09377]
zip (412092): myosin heavy chain 9/10/11/14 [K10352]
cpa (552486): F-actin-capping protein subunit alpha [K10364]
cpb (409581): F-actin-capping protein subunit beta [K10365]
tmod (409024): tropomodulin [K10370]
Tm2 (408414): tropomyosin-1 [K10373]
Tm1 (408583): uncharacterized protein LOC408583 isoform X1 [K10373]
413205: tropomyosin 2 [K10374]
wupA (410815): troponin I, cardiac muscle [K12044]
TpnT (411184): troponin T, fast skeletal muscle [K12046]
551772: delta-sarcoglycan [K12563]
Scgbeta (409378): beta-sarcoglycan [K12566]
551259: titin isoform X1 [K12567; EC 2.7.11.1]
409950: fibulin 1/2 [K17307]
Mhc (409843): myosin heavy chain 6/7 [K17751]
Msp300 (551356): uncharacterized protein LOC551356 isoform X1 [K19326]
551485: uncharacterized protein LOC551485 isoform X1 [K19347]
LBR (724925): delta(14)-sterol reductase isoform X4 [K19532; EC 1.3.1.70]
408394: collagen type V/XI/XXIV/XXVII, alpha [K19721]
410204: PDZ and LIM domain protein 5/6/7 [K19867]
100578300: sarcospan [K22194]
100577456: fibrillin 2/3 [K23342]
Zasp66 (726668): PDZ and LIM domain protein 1/2/3/4 [K23353]
Frl (410904): formic-like protein [K23957]
form3 (408821): inverted formin-2 [K23958]
Syn1 (724333): beta-syntrophin [K24064]
Scgalpha (724251): epsilon-sarcoglycan [K27061]
Tmem43 (552246): transmembrane protein 43 [K27488]
